# Francisella tularensis subsp. novicida TCH2015

Carbohydrate-active enzymes of this genome, by CAZy family (locus or protein name [GenBank protein]).
Taxonomy ID: 264
Lineage: cellular organisms; Bacteria; Pseudomonadati; Pseudomonadota; Gammaproteobacteria; Thiotrichales; Francisellaceae; Francisella; Francisella tularensis
Glycoside Hydrolases (GH) in 21 proteins; GlycosylTransferases (GT) in 22 proteins; Carbohydrate Esterases (CE) in 2 proteins; Auxiliary Activitys (AA) in 1 proteins; Carbohydrate-Binding Modules (CBM) in 8 proteins

GH3
  B4919_02655 [AVC45047.1]
  B4919_06265 [AVC44412.1]
GH18
  B4919_01190 [AVC43501.1]
GH18+CBM5+CBM5+CBM5
  B4919_07390 [AVC44612.1]
GH18+CBM73
  B4919_01735 [AVC43598.1]
GH23
  B4919_08160 [AVC44758.1]
GH31
  B4919_05850 [AVC44336.1]
  B4919_05680 [AVC44306.1]
GH32
  B4919_00780 [AVC45036.1]
GH33
  B4919_08165 [AVC44759.1]
GH37
  B4919_03445 [AVC45052.1]
GH42
  B4919_07960 (fragment) [AVC44722.1]
GH73
  B4919_03765 [AVC43957.1]
  B4919_05785 [AVC45066.1]
GH77
  B4919_08010 [AVC44732.1]
GH102
  B4919_03660 [AVC43936.1]
GHnc
  B4919_00540 [AVC43389.1]
  B4919_05645 [AVC44299.1]
  B4919_05345 [AVC44244.1]
GT2
  B4919_09120 [AVC44930.1]
  B4919_02925 [AVC43806.1]
  B4919_03040 [AVC43827.1]
  B4919_02885 [AVC43798.1]
  B4919_02915 [AVC43804.1]
  B4919_04035 [AVC44008.1]
  B4919_07845 [AVC44700.1]
  B4919_04040 [AVC45054.1]
GT4
  B4919_00380 [AVC43358.1]
  B4919_04010 [AVC44003.1]
  B4919_04045 [AVC44009.1]
  B4919_03820 [AVC43968.1]
GT5
  B4919_08020 [AVC44734.1]
  B4919_06710 [AVC44494.1]
GT19
  B4919_02640 [AVC43754.1]
GT28
  B4919_04130 [AVC44021.1]
GT30
  B4919_02680 [AVC43759.1]
GT35
  B4919_08015 [AVC44733.1]
GT119
  B4919_07855 [AVC44702.1]
GT121
  B4919_03815 [AVC43967.1]
GT122
  B4919_02920 [AVC43805.1]
GTnc
  B4919_07880 [AVC44707.1]
CE9
  B4919_04380 [AVC44069.1]
CE11
  B4919_00185 [AVC43322.1]
AA10+CBM5
  B4919_04145 [AVC44024.1]
CBM48+GH13
  B4919_08035 [AVC44737.1]
  B4919_08040 [AVC44738.1]
CBM73
  B4919_09070 [AVC44922.1]
CBM73+CBM5
  B4919_02600 [AVC43746.1]